Propanoate metabolism - Puccinia striiformis f. sp. tritici (wheat yellow rust fungus)
KEGG pathway pstr00640
Organism: Puccinia striiformis f. sp. tritici (wheat yellow rust fungus) (Eukaryotes > Fungi > Basidiomycetes > Pucciniomycetes)
Projected from a reference pathway through KEGG orthologs, so not all of it need apply to this organism.
Class: Metabolism > Carbohydrate metabolism

Malonate semialdehyde pathway, propanoyl-CoA => acetyl-CoA (module M00013, complete in this genome):
1. Propanoyl-CoA <=> Propenoyl-CoA. Propanoyl-CoA + Oxygen <=> Propenoyl-CoA + Hydrogen peroxide (R12356, EC 1.3.3.6). Catalysed by acyl-CoA oxidase: Pst134EA_000556, Pst134EA_015186.
2. Propenoyl-CoA <=> 3-Hydroxypropionyl-CoA. 3-Hydroxypropionyl-CoA <=> Propenoyl-CoA + H2O (R03045, EC 4.2.1.17, 4.2.1.-). Catalysed by enoyl-CoA hydratase: Pst134EA_000306, Pst134EA_013734; multifunctional beta-oxidation protein: Pst134EA_009422.
3. 3-Hydroxypropionyl-CoA => 3-Hydroxypropanoate. 3-Hydroxypropanoate + CoA <=> 3-Hydroxypropionyl-CoA + H2O (R03158, EC 3.1.2.4). Catalysed by 3-hydroxyisobutyryl-CoA hydrolase: Pst134EA_017762.
4. 3-Hydroxypropanoate <=> 3-Oxopropanoate. 3-Hydroxypropanoate + NAD+ <=> 3-Oxopropanoate + NADH + H+ (R01608, EC 1.1.1.59). Catalysed by 3-hydroxyisobutyrate/3-hydroxypropionate dehydrogenase: Pst134EA_021434.
5. 3-Oxopropanoate => Acetyl-CoA. 3-Oxopropanoate + CoA + NAD+ <=> Acetyl-CoA + CO2 + NADH + H+ (R00705, EC 1.2.1.18, 1.2.1.27). Catalysed by malonate-semialdehyde dehydrogenase (acetylating) / methylmalonate-semialdehyde dehydrogenase: Pst134EA_007592. Alternatively: 3-Oxopropanoate + CoA + NADP+ <=> Acetyl-CoA + CO2 + NADPH + H+ (R00706, EC 1.2.1.18). Catalysed by malonate-semialdehyde dehydrogenase (acetylating) / methylmalonate-semialdehyde dehydrogenase: Pst134EA_007592.

Further reactions:
Oxaloacetate + Propanoyl-CoA <=> 2-Methylcitrate. 2-Methylcitrate + CoA <=> Propanoyl-CoA + Oxaloacetate + H2O (R00931, EC 2.3.3.5). Catalysed by 2-methylcitrate synthase: Pst134EA_020702.
2-Methylcitrate => (Z)-But-2-ene-1,2,3-tricarboxylate. 2-Methylcitrate <=> (Z)-But-2-ene-1,2,3-tricarboxylate + H2O (R04424, EC 4.2.1.79). Catalysed by 2-methylcitrate dehydratase: Pst134EA_022613, Pst134EA_022620.
(2S,3R)-3-Hydroxybutane-1,2,3-tricarboxylate <=> Succinate. (2S,3R)-3-Hydroxybutane-1,2,3-tricarboxylate <=> Pyruvate + Succinate (R00409, EC 4.1.3.30). Catalysed by isocitrate/methylisocitrate lyase: Pst134EA_007251, Pst134EA_007404.
Propanoyl-CoA <=> Propionyladenylate. Propionyladenylate + CoA <=> AMP + Propanoyl-CoA (R00926, EC 6.2.1.1). Catalysed by acetyl-CoA synthetase: Pst134EA_030569.
Propionyladenylate <=> Propanoate. ATP + Propanoate <=> Diphosphate + Propionyladenylate (R01354, EC 6.2.1.1). Catalysed by acetyl-CoA synthetase: Pst134EA_030569.
Thiamin diphosphate + 2-Oxobutanoate => 2-(alpha-Hydroxypropyl)thiamine diphosphate. 2-Oxobutanoate + Thiamin diphosphate <=> 2-(alpha-Hydroxypropyl)thiamine diphosphate + CO2 (R10996, EC 1.2.4.4). Catalysed by 2-oxoisovalerate dehydrogenase E1 component subunit alpha: Pst134EA_013858; 2-oxoisovalerate dehydrogenase E1 component subunit beta: Pst134EA_013117.
2-(alpha-Hydroxypropyl)thiamine diphosphate + Enzyme N6-(lipoyl)lysine <=> Enzyme N6-(S-propyldihydrolipoyl)lysine + Thiamin diphosphate (R10997, EC 1.2.4.4). Catalysed by 2-oxoisovalerate dehydrogenase E1 component subunit alpha: Pst134EA_013858; 2-oxoisovalerate dehydrogenase E1 component subunit beta: Pst134EA_013117.
Enzyme N6-(S-propyldihydrolipoyl)lysine => Enzyme N6-(dihydrolipoyl)lysine + Propanoyl-CoA. Propanoyl-CoA + Enzyme N6-(dihydrolipoyl)lysine <=> CoA + Enzyme N6-(S-propyldihydrolipoyl)lysine (R10998, EC 2.3.1.168). Catalysed by 2-oxoisovalerate dehydrogenase E2 component (dihydrolipoyl transacylase): Pst134EA_013936.
Enzyme N6-(dihydrolipoyl)lysine => Enzyme N6-(lipoyl)lysine. Enzyme N6-(dihydrolipoyl)lysine + NAD+ <=> Enzyme N6-(lipoyl)lysine + NADH + H+ (R07618, EC 1.8.1.4). Catalysed by dihydrolipoyl dehydrogenase: Pst134EA_017935.
beta-Alanine <=> 3-Oxopropanoate. beta-Alanine + 2-Oxoglutarate <=> 3-Oxopropanoate + L-Glutamate (R00908, EC 2.6.1.19). Catalysed by 4-aminobutyrate aminotransferase / (S)-3-amino-2-methylpropionate transaminase: Pst134EA_017964.
Acetyl-CoA => Malonyl-CoA. ATP + Acetyl-CoA + HCO3- <=> ADP + Orthophosphate + Malonyl-CoA (R00742, EC 6.4.1.2). Catalysed by acetyl-CoA carboxylase / biotin carboxylase 1: Pst134EA_025761.
(S)-Methylmalonate semialdehyde => Propanoyl-CoA. (S)-Methylmalonate semialdehyde + CoA + NAD+ <=> Propanoyl-CoA + CO2 + NADH + H+ (R00935, EC 1.2.1.27). Catalysed by malonate-semialdehyde dehydrogenase (acetylating) / methylmalonate-semialdehyde dehydrogenase: Pst134EA_007592.
Succinate <=> Succinyl-CoA. GTP + Succinate + CoA <=> GDP + Orthophosphate + Succinyl-CoA (R00432, EC 6.2.1.4). Catalysed by succinyl-CoA synthetase alpha subunit: Pst134EA_000790, Pst134EA_032350, Pst134EA_032458; succinyl-CoA synthetase beta subunit: Pst134EA_009152.

Modules complete in this genome:
Malonate semialdehyde pathway, propanoyl-CoA => acetyl-CoA (M00013)
